EEF1D
Organism: Homo sapiens

Predicted complexes listed under this subunit:
- EEF1D, CARS1 [hu.MAP3]
- EPRS1, PFKL, VARS1, EEF1D [hu.MAP]
- VARS1, EEF1G, EEF1D, MKKS [hu.MAP]
- EEF1G, EEF1D, EEF1A2, MKKS [hu.MAP]
- EEF1B2, VARS1, EEF1G, EEF1D [hu.MAP]
- EEF1B2, VARS1, EEF1D, CARS1 [hu.MAP3]
- EEF1B2, VARS1, EEF1G, EEF1D, CARS1, ABTB1 [hu.MAP3]
- EIF5B, NXPH2, EEF1B2, VARS1, EEF1G, EEF1D, CARS1, EEF1A2, KTN1, QTRT2 [hu.MAP2]